Protein modification > phosphorylation > protein aspartate phosphatase superfamily > FCP phosphatase families > subcluster H/CPL3-4 phosphatase
Anthoceros agrestis, MapMan bin assignment (PLAZA 5.0)

Identifier: 18.4.26.1.6
Parent bin: Protein modification > phosphorylation > protein aspartate phosphatase superfamily > FCP phosphatase families

Genes assigned to this bin (12):
AagrBONN_evm.TU.Sc2ySwM_306.3, AagrBONN_evm.TU.Sc2ySwM_306.9, AagrBONN_evm.TU.Sc2ySwM_241.1, AagrBONN_evm.TU.Sc2ySwM_117.2948, AagrBONN_evm.TU.Sc2ySwM_117.53__53__54, AagrBONN_evm.TU.Sc2ySwM_240.2, AagrBONN_evm.TU.Sc2ySwM_296.2, AagrBONN_evm.TU.Sc2ySwM_362.2244, AagrBONN_evm.TU.Sc2ySwM_362.2239, AagrBONN_evm.TU.Sc2ySwM_306.1, AagrBONN_evm.TU.Sc2ySwM_226.1, AagrBONN_evm.TU.Sc2ySwM_138.2
